Pseudomonas syringae CCE0067
============================

Carbohydrate-active enzymes of this genome, by CAZy family (locus or protein name [GenBank protein]).
Taxonomy ID: 317
Lineage: cellular organisms; Bacteria; Pseudomonadati; Pseudomonadota; Gammaproteobacteria; Pseudomonadales; Pseudomonadaceae; Pseudomonas; group; Pseudomonas syringae group genomosp. 1; Pseudomonas syringae
Glycoside Hydrolases (GH) in 39 proteins; GlycosylTransferases (GT) in 51 proteins; Polysaccharide Lyases (PL) in 7 proteins; Carbohydrate Esterases (CE) in 2 proteins; Auxiliary Activitys (AA) in 1 proteins; Carbohydrate-Binding Modules (CBM) in 10 proteins

GH1
  ACTAB4_14625 [XYQ77043.1]
GH3
  ACTAB4_09720 [XYQ81708.1]
  ACTAB4_17240 (NagZ) [XYQ77510.1]
  ACTAB4_20965 (BglX) [XYQ78203.1]
  ACTAB4_15925 [XYQ77270.1]
  ACTAB4_16530 [XYQ77379.1]
GH10
  ACTAB4_23635 [XYQ81823.1]
GH13
  ACTAB4_15720 [XYQ77232.1]
  ACTAB4_13625 [XYQ76856.1]
  ACTAB4_13630 (TreS) [XYQ76857.1]
  ACTAB4_14890 (TreS) [XYQ77092.1]
GH15
  ACTAB4_12620 [XYQ81457.1]
  ACTAB4_15675 [XYQ77224.1]
GH17+GT2
  ACTAB4_07745 [XYQ80565.1]
GH18+CBM12
  ACTAB4_24920 [XYQ78929.1]
GH19
  ACTAB4_24010 [XYQ78759.1]
  ACTAB4_08230 [XYQ80656.1]
GH23
  ACTAB4_17305 [XYQ77523.1]
  ACTAB4_11170 [XYQ81189.1]
  ACTAB4_06955 [XYQ80419.1]
  ACTAB4_07425 (MltF) [XYQ81690.1]
GH23+CBM50+CBM50+CBM50
  ACTAB4_09620 [XYQ80908.1]
GH32
  ACTAB4_04725 [XYQ80004.1]
GH33
  ACTAB4_18385 [XYQ77728.1]
GH39
  ACTAB4_17360 [XYQ77534.1]
GH68
  ACTAB4_11385 [XYQ81230.1]
  ACTAB4_04695 [XYQ79999.1]
GH73
  ACTAB4_18195 (FlgJ) [XYQ77691.1]
GH77
  ACTAB4_15715 (MalQ) [XYQ77231.1]
GH102
  ACTAB4_05390 (MltA) [XYQ80127.1]
GH103
  ACTAB4_22920 [XYQ78563.1]
  ACTAB4_22950 (MltB) [XYQ78569.1]
GH128
  ACTAB4_15910 [XYQ81755.1]
GH186
  ACTAB4_02730 [XYQ79641.1]
  ACTAB4_00545 [XYQ79236.1]
GHnc
  ACTAB4_04830 [XYQ81666.1]
GT2
  ACTAB4_06680 [XYQ80365.1]
  ACTAB4_05560 [XYQ81674.1]
  ACTAB4_02735 (MdoH) [XYQ79642.1]
  ACTAB4_15750 [XYQ77238.1]
  ACTAB4_14570 (ArnC) [XYQ77032.1]
  ACTAB4_16940 [XYQ77450.1]
  ACTAB4_11820 [XYQ81312.1]
  ACTAB4_16960 [XYQ77454.1]
  ACTAB4_00660 [XYQ79254.1]
  ACTAB4_06280 (Alg8) [XYQ80289.1]
  ACTAB4_18175 [XYQ77687.1]
  ACTAB4_05625 [XYQ80164.1]
  ACTAB4_03030 [XYQ79694.1]
  ACTAB4_05590 [XYQ80157.1]
GT2+GT2
  ACTAB4_18180 [XYQ77688.1]
  ACTAB4_05605 [XYQ80160.1]
  ACTAB4_05575 [XYQ80154.1]
GT4
  ACTAB4_03490 [XYQ79782.1]
  ACTAB4_16965 [XYQ77455.1]
  ACTAB4_05995 [XYQ80235.1]
  ACTAB4_17365 [XYQ77535.1]
  ACTAB4_16180 (fragment) [XYQ77320.1]
  ACTAB4_03525 [XYQ79789.1]
  ACTAB4_16975 [XYQ77457.1]
  ACTAB4_16970 [XYQ77456.1]
  ACTAB4_17355 [XYQ77533.1]
  ACTAB4_14635 [XYQ77045.1]
  ACTAB4_17370 [XYQ77536.1]
GT5
  ACTAB4_15705 (GlgA) [XYQ77229.1]
GT9
  ACTAB4_03485 (WaaC) [XYQ79781.1]
  ACTAB4_03480 (WaaF) [XYQ79780.1]
GT19
  ACTAB4_07865 (LpxB) [XYQ80589.1]
GT28
  ACTAB4_21610 (MurG) [XYQ78330.1]
GT30
  ACTAB4_03590 (WaaA) [XYQ79802.1]
GT32
  ACTAB4_21260 [XYQ78261.1]
  ACTAB4_06225 [XYQ80278.1]
GT35
  ACTAB4_02715 [XYQ79638.1]
GT51
  ACTAB4_05160 (MrcB) [XYQ80089.1]
  ACTAB4_24750 (MtgA) [XYQ78897.1]
  ACTAB4_02860 [XYQ81649.1]
  ACTAB4_23070 (PbpC) [XYQ78590.1]
GT73
  ACTAB4_13660 [XYQ76863.1]
GT83
  ACTAB4_14585 (ArnT) [XYQ77035.1]
GT104
  ACTAB4_19035 (EarP) [XYQ77849.1]
GT119
  ACTAB4_21615 (FtsW) [XYQ78331.1]
  ACTAB4_22955 (RodA) [XYQ81815.1]
GTnc
  ACTAB4_13360 [XYQ81599.1]
  ACTAB4_03540 [XYQ79792.1]
  ACTAB4_18315 [XYQ77714.1]
  ACTAB4_06095 [XYQ80255.1]
PL1
  ACTAB4_20930 [XYQ78198.1]
  ACTAB4_20165 [XYQ78054.1]
PL3
  ACTAB4_06930 [XYQ80414.1]
PL5
  ACTAB4_06250 [XYQ80283.1]
PL7
  ACTAB4_17705 [XYQ77596.1]
  ACTAB4_03420 [XYQ79769.1]
PL9
  ACTAB4_05235 [XYQ80099.1]
CE4
  ACTAB4_09885 (PuuE) [XYQ80952.1]
CE11
  ACTAB4_21580 (LpxC) [XYQ78324.1]
AA10
  ACTAB4_15050 [XYQ81741.1]
CBM48+GH13
  ACTAB4_15710 (TreZ) [XYQ77230.1]
  ACTAB4_13635 (GlgB) [XYQ76858.1]
  ACTAB4_15730 (GlgX) [XYQ77234.1]
CBM50
  ACTAB4_25850 (LysM) [XYQ79097.1]
  ACTAB4_03735 [XYQ79828.1]
  ACTAB4_07950 [XYQ80604.1]
  ACTAB4_00965 [XYQ79312.1]
CBMnc+CBMnc
  ACTAB4_14610 [XYQ77040.1]